MapMan bin: Amino acid metabolism > glutamate group amino acid biosynthesis > histidine > imidazoleglycerol-phosphate synthase
Species: Marchantia polymorpha
Database: MapMan bin assignment (MapMan store resource 538)
Identifier: 4.1.2.5
Parent bin: Amino acid metabolism > glutamate group amino acid biosynthesis > histidine

Genes assigned to this bin (1):
- mapoly0071s0086
